Sphingolipid metabolism - Geoglobus ahangari
KEGG pathway gah00600
Organism: Geoglobus ahangari (Prokaryotes > Archaea > Methanobacteriota > Geoglobus)
Projected from a reference pathway through KEGG orthologs, so not all of it need apply to this organism.
Class: Metabolism > Lipid metabolism

Reactions:
  Sphingosine 1-phosphate => Ethanolamine phosphate. Sphingosine 1-phosphate <=> Ethanolamine phosphate + Hexadecenal (R06516, EC 4.1.2.27). Catalysed by sphinganine-1-phosphate aldolase: GAH_00254, GAH_00423.
  Sphinganine 1-phosphate => Ethanolamine phosphate. Sphinganine 1-phosphate <=> Ethanolamine phosphate + Hexadecanal (R02464, EC 4.1.2.27). Catalysed by sphinganine-1-phosphate aldolase: GAH_00254, GAH_00423.

Compounds on the reference map, across all species:
L-Serine; Palmitoyl-CoA; N-Acylsphingosine; Sphingosine; Ethanolamine phosphate; Sphingomyelin; Sphinganine; Sphinganine 1-phosphate; Glucosylceramide; Lactosylceramide; Psychosine; Galactosylceramide; 3-Dehydrosphinganine; Ceramide 1-phosphate; D-Glucosylsphingosine; Globoside; Lactosylceramide sulfate; Sphingosyl-phosphocholine; GM3; alpha-D-Galactosyl-(1->4)-beta-D-galactosyl-(1->4)-beta-D-glucosyl-(1<->1)-ceramide; N-Acetyl-D-galactosaminyl-(N-acetylneuraminyl)-D-galactosyl-D-glucosylceramide; D-Galactosyl-N-acetyl-D-galactosaminyl-(N-acetylneuraminyl)-D-galactosyl-D-glucosylceramide; Ceramide 2-aminoethylphosphonate; Ceramide phosphoethanolamine; Sphingosine 1-phosphate; Sulfatide; Digalactosylceramide; Digalactosylceramide sulfate; GM4; GA2; GA1; Dihydroceramide; Phytosphingosine; Phytoceramide; Gangliotriaosylceramide-II3 sulfate

Related pathways:
  Glycine, serine and threonine metabolism
